# Pinene, camphor and geraniol degradation - Ancylobacter novellus
KEGG pathway sno00907
Organism: Ancylobacter novellus (Prokaryotes > Bacteria > Alphaproteobacteria > Ancylobacter)
Derived from the reference map by orthology, which does not show that the pathway is active here.
Class: Metabolism > Metabolism of terpenoids and polyketides

[Reactions]
* 3-Hydroxy-3-(4-methylpent-3-en-1-yl)glutaryl-CoA => 7-Methyl-3-oxo-6-octenoyl-CoA. 3-Hydroxy-3-(4-methylpent-3-en-1-yl)glutaryl-CoA <=> 7-Methyl-3-oxo-6-octenoyl-CoA + Acetate (R08090, EC 4.1.3.4). Catalysed by hydroxymethylglutaryl-CoA lyase: Snov_3532.
* (2E)-5-Methylhexa-2,4-dienoyl-CoA => 3-Hydroxy-5-methylhex-4-enoyl-CoA. (2E)-5-Methylhexa-2,4-dienoyl-CoA + H2O <=> 3-Hydroxy-5-methylhex-4-enoyl-CoA (R08093, EC 4.2.1.17). Catalysed by enoyl-CoA hydratase: Snov_0580.
* cis-2-Methyl-5-isopropylhexa-2,5-dienoyl-CoA => 3-Hydroxy-2,6-dimethyl-5-methylene-heptanoyl-CoA. cis-2-Methyl-5-isopropylhexa-2,5-dienoyl-CoA + H2O <=> 3-Hydroxy-2,6-dimethyl-5-methylene-heptanoyl-CoA (R06411, EC 4.2.1.17). Catalysed by enoyl-CoA hydratase: Snov_0580.
* trans-2-Methyl-5-isopropylhexa-2,5-dienoyl-CoA => 3-Hydroxy-2,6-dimethyl-5-methylene-heptanoyl-CoA. trans-2-Methyl-5-isopropylhexa-2,5-dienoyl-CoA + H2O <=> 3-Hydroxy-2,6-dimethyl-5-methylene-heptanoyl-CoA (R06412, EC 4.2.1.17). Catalysed by enoyl-CoA hydratase: Snov_0580.
